Lipoprotein biosynthesis (signal peptide cleavage) in Hyphomonas atlantica

Class: Protein modification. Proteins placed by automatic annotation (unreviewed entries).

Other members. Genes: lspA (HY36_06375, A0A059DZE8), lspA (HY36_14350, A0A059E6V0)
